Organism: Castanea mollissima
Source: PlantRegMap (part 4 of 5)

Genes with the motif in their promoter, continued:
maker-scaffold01767-snap-gene-0.30, maker-scaffold01769-augustus-gene-0.43, maker-scaffold01769-snap-gene-0.47, maker-scaffold01791-snap-gene-0.37, maker-scaffold01809-augustus-gene-0.16, maker-scaffold01812-snap-gene-0.40, maker-scaffold01814-snap-gene-0.34, maker-scaffold01814-snap-gene-0.35, maker-scaffold01816-snap-gene-0.21, maker-scaffold01823-augustus-gene-0.19, maker-scaffold01829-augustus-gene-0.23, maker-scaffold01830-snap-gene-0.42, maker-scaffold01840-snap-gene-0.32, maker-scaffold01846-snap-gene-0.47, maker-scaffold01849-augustus-gene-0.30, maker-scaffold01856-augustus-gene-0.26, maker-scaffold01858-snap-gene-0.32, maker-scaffold01859-augustus-gene-0.27, maker-scaffold01862-augustus-gene-0.28, maker-scaffold01874-snap-gene-0.31, maker-scaffold01877-snap-gene-0.19, maker-scaffold01881-augustus-gene-0.28, maker-scaffold01881-snap-gene-0.31, maker-scaffold01893-augustus-gene-0.33, maker-scaffold01905-augustus-gene-0.22,
maker-scaffold01913-snap-gene-0.22, maker-scaffold01926-snap-gene-0.31, maker-scaffold01929-augustus-gene-0.26, maker-scaffold01943-augustus-gene-0.30, maker-scaffold01945-augustus-gene-0.30, maker-scaffold01954-augustus-gene-0.26, maker-scaffold01972-augustus-gene-0.27, maker-scaffold01976-snap-gene-0.35, maker-scaffold01978-snap-gene-0.27, maker-scaffold01979-snap-gene-0.17, maker-scaffold01980-augustus-gene-0.30, maker-scaffold01980-augustus-gene-0.32, maker-scaffold01980-augustus-gene-0.34, maker-scaffold01980-snap-gene-0.38, maker-scaffold01982-augustus-gene-0.20, maker-scaffold02002-snap-gene-0.40, maker-scaffold02009-augustus-gene-0.24, maker-scaffold02009-augustus-gene-0.25, maker-scaffold02023-augustus-gene-0.31, maker-scaffold02033-snap-gene-0.32, maker-scaffold02034-snap-gene-0.21, maker-scaffold02037-augustus-gene-0.14, maker-scaffold02054-augustus-gene-0.26, maker-scaffold02056-augustus-gene-0.28, maker-scaffold02058-augustus-gene-0.38,
maker-scaffold02060-augustus-gene-0.31, maker-scaffold02060-augustus-gene-0.33, maker-scaffold02070-snap-gene-0.33, maker-scaffold02108-snap-gene-0.19, maker-scaffold02123-augustus-gene-0.28, maker-scaffold02123-snap-gene-0.29, maker-scaffold02128-augustus-gene-0.20, maker-scaffold02131-snap-gene-0.28, maker-scaffold02132-augustus-gene-0.23, maker-scaffold02132-augustus-gene-0.27, maker-scaffold02135-augustus-gene-0.28, maker-scaffold02140-augustus-gene-0.22, maker-scaffold02149-snap-gene-0.34, maker-scaffold02154-augustus-gene-0.21, maker-scaffold02167-snap-gene-0.21, maker-scaffold02213-augustus-gene-0.26, maker-scaffold02221-augustus-gene-0.26, maker-scaffold02226-augustus-gene-0.29, maker-scaffold02228-snap-gene-0.40, maker-scaffold02238-snap-gene-0.23, maker-scaffold02243-augustus-gene-0.31, maker-scaffold02251-augustus-gene-0.25, maker-scaffold02254-snap-gene-0.22, maker-scaffold02256-snap-gene-0.33, maker-scaffold02265-snap-gene-0.24,
maker-scaffold02266-augustus-gene-0.22, maker-scaffold02268-snap-gene-0.23, maker-scaffold02269-snap-gene-0.33, maker-scaffold02274-snap-gene-0.15, maker-scaffold02289-augustus-gene-0.26, maker-scaffold02303-augustus-gene-0.25, maker-scaffold02308-augustus-gene-0.26, maker-scaffold02309-snap-gene-0.24, maker-scaffold02316-augustus-gene-0.28, maker-scaffold02316-augustus-gene-0.30, maker-scaffold02325-augustus-gene-0.30, maker-scaffold02332-snap-gene-0.37, maker-scaffold02333-augustus-gene-0.18, maker-scaffold02334-snap-gene-0.22, maker-scaffold02336-snap-gene-0.32, maker-scaffold02342-snap-gene-0.21, maker-scaffold02342-snap-gene-0.23, maker-scaffold02346-augustus-gene-0.18, maker-scaffold02350-augustus-gene-0.22, maker-scaffold02351-augustus-gene-0.20, maker-scaffold02372-snap-gene-0.43, maker-scaffold02381-snap-gene-0.26, maker-scaffold02397-snap-gene-0.31, maker-scaffold02402-snap-gene-0.19, maker-scaffold02406-snap-gene-0.26,
maker-scaffold02408-snap-gene-0.28, maker-scaffold02421-augustus-gene-0.13, maker-scaffold02428-augustus-gene-0.21, maker-scaffold02432-snap-gene-0.33, maker-scaffold02437-snap-gene-0.46, maker-scaffold02443-augustus-gene-0.21, maker-scaffold02450-snap-gene-0.33, maker-scaffold02460-snap-gene-0.24, maker-scaffold02463-snap-gene-0.33, maker-scaffold02478-augustus-gene-0.27, maker-scaffold02479-snap-gene-0.26, maker-scaffold02488-snap-gene-0.35, maker-scaffold02496-snap-gene-0.29, maker-scaffold02503-snap-gene-0.15, maker-scaffold02528-snap-gene-0.33, maker-scaffold02529-snap-gene-0.26, maker-scaffold02529-snap-gene-0.28, maker-scaffold02530-snap-gene-0.34, maker-scaffold02531-augustus-gene-0.21, maker-scaffold02536-augustus-gene-0.17, maker-scaffold02549-augustus-gene-0.29, maker-scaffold02549-snap-gene-0.32, maker-scaffold02557-snap-gene-0.14, maker-scaffold02563-augustus-gene-0.14, maker-scaffold02583-augustus-gene-0.30,
maker-scaffold02589-augustus-gene-0.12, maker-scaffold02597-augustus-gene-0.28, maker-scaffold02602-snap-gene-0.18, maker-scaffold02614-snap-gene-0.19, maker-scaffold02634-augustus-gene-0.20, maker-scaffold02645-augustus-gene-0.24, maker-scaffold02650-augustus-gene-0.19, maker-scaffold02655-snap-gene-0.28, maker-scaffold02663-snap-gene-0.23, maker-scaffold02668-snap-gene-0.26, maker-scaffold02685-augustus-gene-0.24, maker-scaffold02688-snap-gene-0.25, maker-scaffold02693-snap-gene-0.37, maker-scaffold02698-augustus-gene-0.21, maker-scaffold02707-augustus-gene-0.21, maker-scaffold02730-augustus-gene-0.31, maker-scaffold02744-snap-gene-0.22, maker-scaffold02749-snap-gene-0.19, maker-scaffold02763-snap-gene-0.20, maker-scaffold02766-augustus-gene-0.24, maker-scaffold02767-augustus-gene-0.24, maker-scaffold02779-augustus-gene-0.16, maker-scaffold02784-augustus-gene-0.30, maker-scaffold02794-snap-gene-0.20, maker-scaffold02807-augustus-gene-0.6,
maker-scaffold02813-augustus-gene-0.15, maker-scaffold02819-augustus-gene-0.29, maker-scaffold02823-snap-gene-0.35, maker-scaffold02841-snap-gene-0.29, maker-scaffold02845-snap-gene-0.36, maker-scaffold02862-augustus-gene-0.21, maker-scaffold02862-augustus-gene-0.22, maker-scaffold02878-augustus-gene-0.29, maker-scaffold02893-snap-gene-0.47, maker-scaffold02914-augustus-gene-0.14, maker-scaffold02921-augustus-gene-0.25, maker-scaffold02932-snap-gene-0.18, maker-scaffold02940-augustus-gene-0.16, maker-scaffold02940-augustus-gene-0.17, maker-scaffold02941-snap-gene-0.20, maker-scaffold02966-augustus-gene-0.11, maker-scaffold02981-snap-gene-0.26, maker-scaffold03012-snap-gene-0.26, maker-scaffold03017-snap-gene-0.18, maker-scaffold03017-snap-gene-0.19, maker-scaffold03024-snap-gene-0.23, maker-scaffold03025-augustus-gene-0.15, maker-scaffold03025-augustus-gene-0.16, maker-scaffold03031-snap-gene-0.22, maker-scaffold03042-augustus-gene-0.20,
maker-scaffold03056-snap-gene-0.15, maker-scaffold03059-augustus-gene-0.22, maker-scaffold03073-augustus-gene-0.17, maker-scaffold03075-augustus-gene-0.21, maker-scaffold03091-augustus-gene-0.21, maker-scaffold03097-snap-gene-0.33, maker-scaffold03099-snap-gene-0.26, maker-scaffold03113-augustus-gene-0.13, maker-scaffold03119-snap-gene-0.24, maker-scaffold03123-snap-gene-0.17, maker-scaffold03162-snap-gene-0.26, maker-scaffold03175-snap-gene-0.25, maker-scaffold03176-augustus-gene-0.12, maker-scaffold03190-augustus-gene-0.16, maker-scaffold03191-augustus-gene-0.19, maker-scaffold03201-snap-gene-0.26, maker-scaffold03211-snap-gene-0.31, maker-scaffold03214-snap-gene-0.19, maker-scaffold03218-augustus-gene-0.21, maker-scaffold03228-snap-gene-0.26, maker-scaffold03234-augustus-gene-0.13, maker-scaffold03240-snap-gene-0.25, maker-scaffold03252-augustus-gene-0.22, maker-scaffold03259-augustus-gene-0.38, maker-scaffold03267-snap-gene-0.18,
maker-scaffold03287-augustus-gene-0.18, maker-scaffold03295-snap-gene-0.26, maker-scaffold03300-snap-gene-0.26, maker-scaffold03320-snap-gene-0.17, maker-scaffold03356-snap-gene-0.18, maker-scaffold03361-augustus-gene-0.16, maker-scaffold03365-augustus-gene-0.21, maker-scaffold03387-augustus-gene-0.19, maker-scaffold03404-snap-gene-0.34, maker-scaffold03404-snap-gene-0.36, maker-scaffold03404-snap-gene-0.37, maker-scaffold03406-snap-gene-0.29, maker-scaffold03416-snap-gene-0.30, maker-scaffold03429-augustus-gene-0.20, maker-scaffold03439-augustus-gene-0.15, maker-scaffold03443-augustus-gene-0.17, maker-scaffold03463-augustus-gene-0.16, maker-scaffold03465-snap-gene-0.20, maker-scaffold03466-snap-gene-0.16, maker-scaffold03471-augustus-gene-0.17, maker-scaffold03491-augustus-gene-0.26, maker-scaffold03500-augustus-gene-0.23, maker-scaffold03504-augustus-gene-0.28, maker-scaffold03504-snap-gene-0.30, maker-scaffold03531-snap-gene-0.22,
maker-scaffold03532-snap-gene-0.19, maker-scaffold03541-augustus-gene-0.16, maker-scaffold03546-snap-gene-0.26, maker-scaffold03570-augustus-gene-0.12, maker-scaffold03579-snap-gene-0.20, maker-scaffold03602-snap-gene-0.18, maker-scaffold03602-snap-gene-0.19, maker-scaffold03619-snap-gene-0.25, maker-scaffold03627-augustus-gene-0.13, maker-scaffold03643-augustus-gene-0.22, maker-scaffold03644-augustus-gene-0.21, maker-scaffold03660-augustus-gene-0.18, maker-scaffold03660-snap-gene-0.22, maker-scaffold03661-augustus-gene-0.24, maker-scaffold03667-snap-gene-0.16, maker-scaffold03667-snap-gene-0.17, maker-scaffold03688-snap-gene-0.20, maker-scaffold03688-snap-gene-0.21, maker-scaffold03700-snap-gene-0.23, maker-scaffold03709-snap-gene-0.15, maker-scaffold03733-augustus-gene-0.19, maker-scaffold03755-augustus-gene-0.21, maker-scaffold03775-augustus-gene-0.15, maker-scaffold03777-augustus-gene-0.24, maker-scaffold03787-augustus-gene-0.23,
maker-scaffold03827-augustus-gene-0.17, maker-scaffold03827-augustus-gene-0.19, maker-scaffold03834-snap-gene-0.16, maker-scaffold03837-augustus-gene-0.19, maker-scaffold03847-snap-gene-0.24, maker-scaffold03849-augustus-gene-0.22, maker-scaffold03868-snap-gene-0.15, maker-scaffold03873-augustus-gene-0.22, maker-scaffold03876-augustus-gene-0.22, maker-scaffold03906-augustus-gene-0.14, maker-scaffold03930-augustus-gene-0.12, maker-scaffold03931-snap-gene-0.16, maker-scaffold03942-augustus-gene-0.11, maker-scaffold03983-snap-gene-0.25, maker-scaffold03986-snap-gene-0.12, maker-scaffold04010-augustus-gene-0.14, maker-scaffold04010-snap-gene-0.20, maker-scaffold04042-augustus-gene-0.14, maker-scaffold04045-snap-gene-0.30, maker-scaffold04049-snap-gene-0.25, maker-scaffold04069-snap-gene-0.16, maker-scaffold04070-snap-gene-0.14, maker-scaffold04098-augustus-gene-0.14, maker-scaffold04102-augustus-gene-0.30, maker-scaffold04102-augustus-gene-0.32,
maker-scaffold04135-augustus-gene-0.9, maker-scaffold04141-augustus-gene-0.7, maker-scaffold04142-snap-gene-0.16, maker-scaffold04150-augustus-gene-0.12, maker-scaffold04163-augustus-gene-0.24, maker-scaffold04165-augustus-gene-0.21, maker-scaffold04205-augustus-gene-0.14, maker-scaffold04209-snap-gene-0.17, maker-scaffold04209-snap-gene-0.19, maker-scaffold04224-snap-gene-0.21, maker-scaffold04231-snap-gene-0.31, maker-scaffold04266-augustus-gene-0.11, maker-scaffold04269-augustus-gene-0.23, maker-scaffold04269-augustus-gene-0.26, maker-scaffold04277-augustus-gene-0.8, maker-scaffold04286-augustus-gene-0.19, maker-scaffold04286-snap-gene-0.21, maker-scaffold04308-augustus-gene-0.16, maker-scaffold04344-augustus-gene-0.9, maker-scaffold04347-augustus-gene-0.10, maker-scaffold04364-augustus-gene-0.23, maker-scaffold04373-snap-gene-0.15, maker-scaffold04382-augustus-gene-0.15, maker-scaffold04388-snap-gene-0.19, maker-scaffold04391-snap-gene-0.17,
maker-scaffold04411-augustus-gene-0.15, maker-scaffold04441-snap-gene-0.17, maker-scaffold04448-snap-gene-0.14, maker-scaffold04456-augustus-gene-0.10, maker-scaffold04459-snap-gene-0.25, maker-scaffold04467-augustus-gene-0.8, maker-scaffold04469-snap-gene-0.19, maker-scaffold04470-augustus-gene-0.20, maker-scaffold04480-snap-gene-0.14, maker-scaffold04497-snap-gene-0.24, maker-scaffold04530-snap-gene-0.15, maker-scaffold04535-augustus-gene-0.16, maker-scaffold04541-snap-gene-0.11, maker-scaffold04544-augustus-gene-0.14, maker-scaffold04558-augustus-gene-0.8, maker-scaffold04575-augustus-gene-0.13, maker-scaffold04595-snap-gene-0.21, maker-scaffold04603-snap-gene-0.26, maker-scaffold04613-augustus-gene-0.16, maker-scaffold04613-snap-gene-0.19, maker-scaffold04662-augustus-gene-0.23, maker-scaffold04665-augustus-gene-0.12, maker-scaffold04668-snap-gene-0.22, maker-scaffold04673-snap-gene-0.16, maker-scaffold04676-augustus-gene-0.13,
maker-scaffold04679-snap-gene-0.21, maker-scaffold04730-augustus-gene-0.13, maker-scaffold04746-snap-gene-0.20, maker-scaffold04746-snap-gene-0.22, maker-scaffold04755-snap-gene-0.16, maker-scaffold04778-augustus-gene-0.6, maker-scaffold04786-snap-gene-0.14, maker-scaffold04816-augustus-gene-0.21, maker-scaffold04851-augustus-gene-0.19, maker-scaffold04874-augustus-gene-0.8, maker-scaffold04885-augustus-gene-0.16, maker-scaffold04889-snap-gene-0.30, maker-scaffold04924-augustus-gene-0.13, maker-scaffold04951-augustus-gene-0.12, maker-scaffold04977-augustus-gene-0.13, maker-scaffold04980-augustus-gene-0.6, maker-scaffold04982-augustus-gene-0.16, maker-scaffold04994-snap-gene-0.13, maker-scaffold05002-augustus-gene-0.16, maker-scaffold05004-snap-gene-0.13, maker-scaffold05119-augustus-gene-0.15, maker-scaffold05124-snap-gene-0.8, maker-scaffold05185-augustus-gene-0.9, maker-scaffold05209-snap-gene-0.14, maker-scaffold05219-snap-gene-0.17,
maker-scaffold05224-augustus-gene-0.17, maker-scaffold05228-augustus-gene-0.14, maker-scaffold05232-augustus-gene-0.16, maker-scaffold05271-snap-gene-0.17, maker-scaffold05280-augustus-gene-0.16, maker-scaffold05312-augustus-gene-0.11, maker-scaffold05333-snap-gene-0.22, maker-scaffold05339-snap-gene-0.12, maker-scaffold05359-augustus-gene-0.19, maker-scaffold05361-augustus-gene-0.16, maker-scaffold05361-augustus-gene-0.17, maker-scaffold05373-augustus-gene-0.13, maker-scaffold05377-snap-gene-0.17, maker-scaffold05416-snap-gene-0.19, maker-scaffold05419-snap-gene-0.10, maker-scaffold05445-snap-gene-0.20, maker-scaffold05450-augustus-gene-0.11, maker-scaffold05458-augustus-gene-0.14, maker-scaffold05471-snap-gene-0.9, maker-scaffold05478-augustus-gene-0.14, maker-scaffold05494-snap-gene-0.11, maker-scaffold05514-augustus-gene-0.23, maker-scaffold05533-augustus-gene-0.5, maker-scaffold05549-augustus-gene-0.15, maker-scaffold05595-snap-gene-0.14,
maker-scaffold05657-snap-gene-0.13, maker-scaffold05664-snap-gene-0.9, maker-scaffold05675-snap-gene-0.14, maker-scaffold05702-augustus-gene-0.13, maker-scaffold05730-snap-gene-0.21, maker-scaffold05754-snap-gene-0.15, maker-scaffold05773-augustus-gene-0.9, maker-scaffold05785-augustus-gene-0.10, maker-scaffold05834-augustus-gene-0.19, maker-scaffold05857-augustus-gene-0.13, maker-scaffold05863-augustus-gene-0.15, maker-scaffold05917-snap-gene-0.12, maker-scaffold05932-snap-gene-0.7, maker-scaffold05939-snap-gene-0.19, maker-scaffold05953-snap-gene-0.11, maker-scaffold05975-augustus-gene-0.13, maker-scaffold05986-snap-gene-0.21, maker-scaffold05996-augustus-gene-0.4, maker-scaffold05997-snap-gene-0.16, maker-scaffold05999-snap-gene-0.15, maker-scaffold06007-snap-gene-0.23, maker-scaffold06012-augustus-gene-0.14, maker-scaffold06012-snap-gene-0.16, maker-scaffold06037-augustus-gene-0.13, maker-scaffold06055-snap-gene-0.18,
maker-scaffold06069-snap-gene-0.16, maker-scaffold06085-snap-gene-0.17, maker-scaffold06086-augustus-gene-0.7, maker-scaffold06102-snap-gene-0.14, maker-scaffold06108-augustus-gene-0.11, maker-scaffold06134-snap-gene-0.27, maker-scaffold06143-snap-gene-0.16, maker-scaffold06169-augustus-gene-0.14, maker-scaffold06186-augustus-gene-0.14, maker-scaffold06186-snap-gene-0.18, maker-scaffold06192-snap-gene-0.11, maker-scaffold06195-augustus-gene-0.7, maker-scaffold06205-augustus-gene-0.13, maker-scaffold06225-snap-gene-0.17, maker-scaffold06262-snap-gene-0.16, maker-scaffold06284-snap-gene-0.15, maker-scaffold06301-snap-gene-0.12, maker-scaffold06310-augustus-gene-0.11, maker-scaffold06320-snap-gene-0.10, maker-scaffold06360-augustus-gene-0.17, maker-scaffold06371-snap-gene-0.15, maker-scaffold06375-snap-gene-0.19, maker-scaffold06380-snap-gene-0.9, maker-scaffold06385-snap-gene-0.18, maker-scaffold06391-snap-gene-0.15,
maker-scaffold06393-augustus-gene-0.9, maker-scaffold06412-augustus-gene-0.14, maker-scaffold06421-snap-gene-0.11, maker-scaffold06422-snap-gene-0.6, maker-scaffold06424-augustus-gene-0.13, maker-scaffold06426-augustus-gene-0.4, maker-scaffold06432-augustus-gene-0.15, maker-scaffold06447-snap-gene-0.16, maker-scaffold06449-augustus-gene-0.18, maker-scaffold06453-augustus-gene-0.13, maker-scaffold06455-snap-gene-0.18, maker-scaffold06460-snap-gene-0.14, maker-scaffold06465-snap-gene-0.14, maker-scaffold06494-snap-gene-0.10, maker-scaffold06515-snap-gene-0.17, maker-scaffold06544-augustus-gene-0.15, maker-scaffold06550-augustus-gene-0.13, maker-scaffold06550-augustus-gene-0.14, maker-scaffold06572-augustus-gene-0.6, maker-scaffold06594-augustus-gene-0.19, maker-scaffold06619-snap-gene-0.10, maker-scaffold06628-augustus-gene-0.15, maker-scaffold06643-snap-gene-0.6, maker-scaffold06727-snap-gene-0.19, maker-scaffold06751-snap-gene-0.11,
maker-scaffold06816-augustus-gene-0.7, maker-scaffold06835-snap-gene-0.19, maker-scaffold06878-augustus-gene-0.8, maker-scaffold06885-augustus-gene-0.11, maker-scaffold06890-snap-gene-0.9, maker-scaffold06900-augustus-gene-0.12, maker-scaffold06942-snap-gene-0.15, maker-scaffold06952-augustus-gene-0.16, maker-scaffold06956-snap-gene-0.14, maker-scaffold06991-snap-gene-0.13, maker-scaffold07006-snap-gene-0.13, maker-scaffold07020-snap-gene-0.8, maker-scaffold07034-snap-gene-0.26, maker-scaffold07040-augustus-gene-0.11, maker-scaffold07062-augustus-gene-0.16, maker-scaffold07062-snap-gene-0.18, maker-scaffold07075-augustus-gene-0.8, maker-scaffold07093-augustus-gene-0.14, maker-scaffold07102-snap-gene-0.19, maker-scaffold07117-augustus-gene-0.11, maker-scaffold07128-augustus-gene-0.10, maker-scaffold07175-augustus-gene-0.11, maker-scaffold07216-snap-gene-0.10, maker-scaffold07242-snap-gene-0.8, maker-scaffold07251-augustus-gene-0.9,
maker-scaffold07290-snap-gene-0.13, maker-scaffold07292-snap-gene-0.4, maker-scaffold07319-augustus-gene-0.8, maker-scaffold07326-augustus-gene-0.11, maker-scaffold07390-snap-gene-0.6, maker-scaffold07394-augustus-gene-0.14, maker-scaffold07443-snap-gene-0.9, maker-scaffold07511-augustus-gene-0.7, maker-scaffold07538-snap-gene-0.18, maker-scaffold07541-snap-gene-0.17, maker-scaffold07571-snap-gene-0.11, maker-scaffold07612-snap-gene-0.7, maker-scaffold07626-snap-gene-0.7, maker-scaffold07636-snap-gene-0.8, maker-scaffold07644-augustus-gene-0.11, maker-scaffold07644-snap-gene-0.12, maker-scaffold07661-augustus-gene-0.12, maker-scaffold07703-snap-gene-0.8, maker-scaffold07747-augustus-gene-0.4, maker-scaffold07782-augustus-gene-0.11, maker-scaffold07835-snap-gene-0.14, maker-scaffold07840-snap-gene-0.12, maker-scaffold07851-snap-gene-0.9, maker-scaffold07854-snap-gene-0.23, maker-scaffold07877-augustus-gene-0.10,
maker-scaffold07880-snap-gene-0.19, maker-scaffold07881-snap-gene-0.14, maker-scaffold07897-snap-gene-0.9, maker-scaffold07918-snap-gene-0.10, maker-scaffold07945-snap-gene-0.13, maker-scaffold07949-snap-gene-0.12, maker-scaffold07974-augustus-gene-0.6, maker-scaffold07993-snap-gene-0.12, maker-scaffold08031-augustus-gene-0.5, maker-scaffold08032-snap-gene-0.9, maker-scaffold08073-snap-gene-0.17, maker-scaffold08096-snap-gene-0.22, maker-scaffold08149-augustus-gene-0.6, maker-scaffold08150-augustus-gene-0.14, maker-scaffold08156-augustus-gene-0.10, maker-scaffold08197-augustus-gene-0.9, maker-scaffold08222-augustus-gene-0.10, maker-scaffold08240-augustus-gene-0.10, maker-scaffold08241-augustus-gene-0.6, maker-scaffold08278-augustus-gene-0.11, maker-scaffold08299-augustus-gene-0.10, maker-scaffold08326-augustus-gene-0.6, maker-scaffold08371-snap-gene-0.7, maker-scaffold08386-augustus-gene-0.7, maker-scaffold08489-snap-gene-0.5,
maker-scaffold08503-augustus-gene-0.7, maker-scaffold08510-augustus-gene-0.13, maker-scaffold08522-snap-gene-0.17, maker-scaffold08528-snap-gene-0.13, maker-scaffold08547-augustus-gene-0.10, maker-scaffold08547-snap-gene-0.11, maker-scaffold08561-snap-gene-0.13, maker-scaffold08580-snap-gene-0.12, maker-scaffold08584-augustus-gene-0.14, maker-scaffold08588-augustus-gene-0.18, maker-scaffold08589-snap-gene-0.12, maker-scaffold08602-augustus-gene-0.9, maker-scaffold08611-augustus-gene-0.7, maker-scaffold08701-snap-gene-0.7, maker-scaffold08732-snap-gene-0.9, maker-scaffold08760-augustus-gene-0.10, maker-scaffold08760-augustus-gene-0.9, maker-scaffold08763-augustus-gene-0.11, maker-scaffold08779-snap-gene-0.12, maker-scaffold08811-augustus-gene-0.6, maker-scaffold08841-augustus-gene-0.2, maker-scaffold08848-snap-gene-0.16, maker-scaffold08849-snap-gene-0.13, maker-scaffold08853-snap-gene-0.5, maker-scaffold08886-augustus-gene-0.8,
maker-scaffold08888-snap-gene-0.9, maker-scaffold08905-snap-gene-0.8, maker-scaffold08931-snap-gene-0.10, maker-scaffold08947-snap-gene-0.12, maker-scaffold08955-snap-gene-0.7, maker-scaffold08958-augustus-gene-0.7, maker-scaffold08960-augustus-gene-0.6, maker-scaffold08974-augustus-gene-0.9, maker-scaffold08990-snap-gene-0.9, maker-scaffold09055-augustus-gene-0.12, maker-scaffold09069-augustus-gene-0.9, maker-scaffold09076-augustus-gene-0.11, maker-scaffold09114-augustus-gene-0.4, maker-scaffold09121-snap-gene-0.15, maker-scaffold09123-snap-gene-0.18, maker-scaffold09228-snap-gene-0.11, maker-scaffold09231-augustus-gene-0.11, maker-scaffold09280-snap-gene-0.9, maker-scaffold09299-snap-gene-0.12, maker-scaffold09312-snap-gene-0.15, maker-scaffold09364-augustus-gene-0.6, maker-scaffold09377-augustus-gene-0.7, maker-scaffold09394-augustus-gene-0.14, maker-scaffold09412-snap-gene-0.15, maker-scaffold09415-augustus-gene-0.11,
maker-scaffold09450-snap-gene-0.12, maker-scaffold09465-snap-gene-0.15, maker-scaffold09479-snap-gene-0.15, maker-scaffold09499-augustus-gene-0.4, maker-scaffold09530-augustus-gene-0.9, maker-scaffold09553-snap-gene-0.8, maker-scaffold09571-snap-gene-0.8, maker-scaffold09573-augustus-gene-0.10, maker-scaffold09596-augustus-gene-0.16, maker-scaffold09633-augustus-gene-0.11, maker-scaffold09712-augustus-gene-0.11, maker-scaffold09767-snap-gene-0.8, maker-scaffold09780-augustus-gene-0.8, maker-scaffold09832-snap-gene-0.7, maker-scaffold09852-snap-gene-0.10, maker-scaffold09858-snap-gene-0.17, maker-scaffold09862-snap-gene-0.8, maker-scaffold09933-snap-gene-0.11, maker-scaffold09967-augustus-gene-0.8, maker-scaffold10005-augustus-gene-0.5, maker-scaffold10034-augustus-gene-0.16, maker-scaffold10036-snap-gene-0.19, maker-scaffold10054-snap-gene-0.9, maker-scaffold10059-snap-gene-0.11, maker-scaffold10100-snap-gene-0.18

Regulon: augustus_masked-scaffold00039-abinit-gene-2.3 targets
